Glycolysis in Fulvivirga imtechensis AK7

Class: Carbohydrate degradation. Proteins placed by automatic annotation (unreviewed entries).

Sub-pathway: D-glyceraldehyde 3-phosphate and glycerone phosphate from D-glucose
Step 2 of 4: glucose-6-phosphate isomerase (EC 5.3.1.9). Genes: pgi (C900_03389, L8JPC1)
  alpha-D-glucose 6-phosphate = beta-D-fructose 6-phosphate [RHEA:11816]
Step 3 of 4: 6-phosphofructokinase (EC 2.7.1.11). Genes: pfkA (C900_00616, L8JLL4), pfkA (C900_03151, L8JPY2)
  beta-D-fructose 6-phosphate + ATP = beta-D-fructose 1,6-bisphosphate + ADP + H(+) [RHEA:16109]
Step 4 of 4: fructose-bisphosphate aldolase (EC 4.1.2.13). Genes: C900_00474 (L8K0G6)
  beta-D-fructose 1,6-bisphosphate = D-glyceraldehyde 3-phosphate + dihydroxyacetone phosphate [RHEA:14729]

Sub-pathway: D-glyceraldehyde 3-phosphate from glycerone phosphate
Step 1 of 1: triose-phosphate isomerase (EC 5.3.1.1). Genes: tpiA (C900_04536, L8JNT6)
  D-glyceraldehyde 3-phosphate = dihydroxyacetone phosphate [RHEA:18585]

Sub-pathway: pyruvate from D-glyceraldehyde 3-phosphate
Step 2 of 5: phosphoglycerate kinase (EC 2.7.2.3). Genes: pgk (C900_00461, L8JLV0), pgk (C900_01604, L8JYP6)
  (2R)-3-phosphoglycerate + ATP = (2R)-3-phospho-glyceroyl phosphate + ADP [RHEA:14801]
Step 3 of 5: phosphoglycerate mutase (2,3-diphosphoglycerate-dependent) (EC 5.4.2.11); phosphoglycerate mutase (2,3-diphosphoglycerate-independent) (EC 5.4.2.12). Genes: gpmI (C900_04626, L8JQN6)
  (2R)-2-phosphoglycerate = (2R)-3-phosphoglycerate [RHEA:15901]
Step 4 of 5: phosphopyruvate hydratase (EC 4.2.1.11). Genes: eno (C900_01066, L8JZQ8)
  (2R)-2-phosphoglycerate = phosphoenolpyruvate + H2O [RHEA:10164]
Step 5 of 5: pyruvate kinase (EC 2.7.1.40). Genes: C900_01617 (L8JU86)
  pyruvate + ATP = phosphoenolpyruvate + ADP + H(+) [RHEA:18157]
